L-cysteine biosynthesis in Jannaschia seohaensis

Class: Amino-acid biosynthesis. Proteins placed by automatic annotation (unreviewed entries).

Sub-pathway: L-cysteine from L-serine
Step 1 of 2: serine O-acetyltransferase (EC 2.3.1.30). Genes: BCF38_10490 (A0A2Y9AMX8)
  L-serine + acetyl-CoA = O-acetyl-L-serine + CoA [RHEA:24560]
